Organism: Lolium perenne
Source: MapMan bin assignment (PLAZA 5.0)

Genes assigned to this bin (7):
V3.Lp_chr1_0G4646, V3.Lp_chr1_0G5904, V3.Lp_chr2_0G7724, V3.Lp_chr3_0G1898, V3.Lp_chr3_0G9158, V3.Lp_chr5_0G10994, V3.Lp_chr7_0.1G7078

MapMan bin: Solute transport > carrier-mediated transport > DMT superfamily > NST-TPT group > phosphometabolite transporter (TPT/PPT/GPT/XPT)
Identifier: 24.2.1.1.1
Parent bin: Solute transport > carrier-mediated transport > DMT superfamily > NST-TPT group
